MapMan bin: Photosynthesis
Species: Phyllostachys edulis
Database: MapMan bin assignment (PLAZA 5.0)
Identifier: 1
Child terms with annotated genes: Photosynthesis > photophosphorylation (324); Photosynthesis > calvin cycle (76); Photosynthesis > photorespiration (52); Photosynthesis > CAM/C4 photosynthesis (20); Photosynthesis > carbon dioxide-bicarbonate interconversion (16)

Photosynthesis > photophosphorylation (324):
PH02Gene00153, PH02Gene00469, PH02Gene00704, PH02Gene00767, PH02Gene00784, PH02Gene00828, PH02Gene00934, PH02Gene01008, PH02Gene01015, PH02Gene01057, PH02Gene01287, PH02Gene01341, PH02Gene01385, PH02Gene01452, PH02Gene01731, PH02Gene02038, PH02Gene02085, PH02Gene02171, PH02Gene02202, PH02Gene02432, PH02Gene02536, PH02Gene02803, PH02Gene02808, PH02Gene03052, PH02Gene03571,
PH02Gene03887, PH02Gene04237, PH02Gene04280, PH02Gene04369, PH02Gene04397, PH02Gene05032, PH02Gene05147, PH02Gene05165, PH02Gene05202, PH02Gene05298, PH02Gene05544, PH02Gene05648, PH02Gene05987, PH02Gene06188, PH02Gene06465, PH02Gene06756, PH02Gene06762, PH02Gene06830, PH02Gene06873, PH02Gene06905, PH02Gene07001, PH02Gene07011, PH02Gene07012, PH02Gene07419, PH02Gene07771,
PH02Gene07876, PH02Gene08114, PH02Gene08252, PH02Gene08265, PH02Gene08266, PH02Gene08269, PH02Gene08316, PH02Gene08475, PH02Gene08590, PH02Gene08693, PH02Gene08730, PH02Gene08930, PH02Gene09496, PH02Gene09620, PH02Gene09630, PH02Gene09681, PH02Gene09872, PH02Gene10024, PH02Gene10236, PH02Gene10326, PH02Gene10353, PH02Gene10419, PH02Gene10561, PH02Gene10756, PH02Gene11817,
PH02Gene11951, PH02Gene11972, PH02Gene11997, PH02Gene12080, PH02Gene12127, PH02Gene12315, PH02Gene12318, PH02Gene12363, PH02Gene12408, PH02Gene12750, PH02Gene13420, PH02Gene13460, PH02Gene13969, PH02Gene14005, PH02Gene14090, PH02Gene14115, PH02Gene14302, PH02Gene14354, PH02Gene14603, PH02Gene15241, PH02Gene15299, PH02Gene15380, PH02Gene15397, PH02Gene15414, PH02Gene15653,
PH02Gene15661, PH02Gene15850, PH02Gene16141, PH02Gene16142, PH02Gene16518, PH02Gene16576, PH02Gene16711, PH02Gene16864, PH02Gene16910, PH02Gene17082, PH02Gene17123, PH02Gene17168, PH02Gene17368, PH02Gene17447, PH02Gene17460, PH02Gene17698, PH02Gene17748, PH02Gene17772, PH02Gene17778, PH02Gene17893, PH02Gene18015, PH02Gene18154, PH02Gene18375, PH02Gene18578, PH02Gene18592,
PH02Gene18633, PH02Gene18875, PH02Gene19358, PH02Gene19366, PH02Gene19415, PH02Gene19629, PH02Gene19684, PH02Gene19885, PH02Gene20101, PH02Gene20159, PH02Gene20320, PH02Gene20587, PH02Gene20926, PH02Gene20977, PH02Gene20988, PH02Gene20993, PH02Gene21091, PH02Gene21294, PH02Gene21309, PH02Gene21674, PH02Gene22313, PH02Gene22340, PH02Gene22520, PH02Gene22566, PH02Gene22619,
PH02Gene22884, PH02Gene22944, PH02Gene23007, PH02Gene23390, PH02Gene23418, PH02Gene23749, PH02Gene23953, PH02Gene24405, PH02Gene24682, PH02Gene24846, PH02Gene24983, PH02Gene25002, PH02Gene25496, PH02Gene25541, PH02Gene25732, PH02Gene26123, PH02Gene26263, PH02Gene26311, PH02Gene26762, PH02Gene26770, PH02Gene27073, PH02Gene27074, PH02Gene27080, PH02Gene27120, PH02Gene27441,
PH02Gene27781, PH02Gene27820, PH02Gene27957, PH02Gene27984, PH02Gene28570, PH02Gene28587, PH02Gene28640, PH02Gene28844, PH02Gene28984, PH02Gene29042, PH02Gene29149, PH02Gene29458, PH02Gene29532, PH02Gene29767, PH02Gene29771, PH02Gene29891, PH02Gene30120, PH02Gene30266, PH02Gene30329, PH02Gene30566, PH02Gene30595, PH02Gene30931, PH02Gene31331, PH02Gene31340, PH02Gene31598,
PH02Gene32025, PH02Gene32050, PH02Gene32076, PH02Gene32118, PH02Gene32206, PH02Gene32235, PH02Gene32236, PH02Gene32299, PH02Gene32429, PH02Gene32587, PH02Gene32713, PH02Gene33124, PH02Gene33144, PH02Gene33436, PH02Gene33457, PH02Gene33750, PH02Gene34137, PH02Gene34222, PH02Gene34260, PH02Gene34325, PH02Gene35105, PH02Gene35217, PH02Gene35226, PH02Gene35419, PH02Gene35492,
PH02Gene35533, PH02Gene35808, PH02Gene36057, PH02Gene36138, PH02Gene36175, PH02Gene36278, PH02Gene36311, PH02Gene36587, PH02Gene36631, PH02Gene36692, PH02Gene36787, PH02Gene36905, PH02Gene36977, PH02Gene37562, PH02Gene37567, PH02Gene37595, PH02Gene37798, PH02Gene38464, PH02Gene38671, PH02Gene38753, PH02Gene39089, PH02Gene39372, PH02Gene39401, PH02Gene39647, PH02Gene40359,
PH02Gene40575, PH02Gene40831, PH02Gene40843, PH02Gene40948, PH02Gene41018, PH02Gene41418, PH02Gene41535, PH02Gene41705, PH02Gene41785, PH02Gene41839, PH02Gene41851, PH02Gene42040, PH02Gene42507, PH02Gene42649, PH02Gene42651, PH02Gene42701, PH02Gene42758, PH02Gene42972, PH02Gene43006, PH02Gene43055, PH02Gene43078, PH02Gene43288, PH02Gene43315, PH02Gene43333, PH02Gene43437,
PH02Gene43518, PH02Gene43606, PH02Gene43889, PH02Gene43892, PH02Gene44152, PH02Gene44209, PH02Gene44431, PH02Gene44511, PH02Gene44634, PH02Gene44635, PH02Gene44636, PH02Gene44774, PH02Gene44799, PH02Gene44826, PH02Gene44906, PH02Gene45219, PH02Gene45289, PH02Gene45538, PH02Gene45585, PH02Gene45771, PH02Gene45950, PH02Gene46016, PH02Gene46148, PH02Gene46210, PH02Gene46332,
PH02Gene46377, PH02Gene46437, PH02Gene46457, PH02Gene46592, PH02Gene47004, PH02Gene47533, PH02Gene47550, PH02Gene47991, PH02Gene47999, PH02Gene48541, PH02Gene48620, PH02Gene49123, PH02Gene49304, PH02Gene49317, PH02Gene49412, PH02Gene49705, PH02Gene49811, PH02Gene49951, PH02Gene50067, PH02Gene50089, PH02Gene50338, PH02Gene50347, PH02Gene50943, PH02Gene51449

Photosynthesis > calvin cycle (76):
PH02Gene28886, PH02Gene05165, PH02Gene18634, PH02Gene20510, PH02Gene03057, PH02Gene38568, PH02Gene13012, PH02Gene07696, PH02Gene44261, PH02Gene02276, PH02Gene06760, PH02Gene46367, PH02Gene40208, PH02Gene17123, PH02Gene37657, PH02Gene13241, PH02Gene18719, PH02Gene36138, PH02Gene42775, PH02Gene42166, PH02Gene37110, PH02Gene31528, PH02Gene21294, PH02Gene02869, PH02Gene23774,
PH02Gene07927, PH02Gene30260, PH02Gene14490, PH02Gene29042, PH02Gene02355, PH02Gene03788, PH02Gene10057, PH02Gene03525, PH02Gene35243, PH02Gene17733, PH02Gene00223, PH02Gene00850, PH02Gene12180, PH02Gene13339, PH02Gene26054, PH02Gene45035, PH02Gene35320, PH02Gene14182, PH02Gene08757, PH02Gene36806, PH02Gene43518, PH02Gene30595, PH02Gene02651, PH02Gene24740, PH02Gene44479,
PH02Gene30356, PH02Gene09834, PH02Gene31454, PH02Gene23791, PH02Gene03877, PH02Gene37765, PH02Gene08753, PH02Gene31340, PH02Gene35032, PH02Gene11392, PH02Gene06959, PH02Gene41705, PH02Gene30282, PH02Gene35962, PH02Gene09576, PH02Gene26284, PH02Gene35411, PH02Gene19567, PH02Gene23790, PH02Gene03500, PH02Gene34835, PH02Gene05123, PH02Gene44611, PH02Gene30287, PH02Gene38464,
PH02Gene02213

Photosynthesis > photorespiration (52):
- PH02Gene19582
- PH02Gene09705
- PH02Gene08286
- PH02Gene18008
- PH02Gene01837
- PH02Gene16424
- PH02Gene07527
- PH02Gene36462
- PH02Gene39101
- PH02Gene50937
- PH02Gene16965
- PH02Gene46818
- PH02Gene30612
- PH02Gene15206
- PH02Gene08059
- PH02Gene30119
- PH02Gene15424
- PH02Gene10836
- PH02Gene01839
- PH02Gene07525
- PH02Gene48525
- PH02Gene01958
- PH02Gene09643
- PH02Gene09112
- PH02Gene44755
- PH02Gene12525
- PH02Gene07644
- PH02Gene09704
- PH02Gene05060
- PH02Gene15421
- PH02Gene43587
- PH02Gene01836
- PH02Gene48675
- PH02Gene32745
- PH02Gene35010
- PH02Gene31351
- PH02Gene45921
- PH02Gene33918
- PH02Gene22142
- PH02Gene48673
- PH02Gene11357
- PH02Gene44214
- PH02Gene27267
- PH02Gene09707
- PH02Gene31958
- PH02Gene20617
- PH02Gene03212
- PH02Gene30611
- PH02Gene10394
- PH02Gene27836
- PH02Gene21389
- PH02Gene15419

Photosynthesis > CAM/C4 photosynthesis (20):
- PH02Gene00801
- PH02Gene01969
- PH02Gene05845
- PH02Gene08456
- PH02Gene09519
- PH02Gene17585
- PH02Gene19663
- PH02Gene19922
- PH02Gene20714
- PH02Gene22399
- PH02Gene24266
- PH02Gene29716
- PH02Gene29913
- PH02Gene31612
- PH02Gene31990
- PH02Gene36093
- PH02Gene37943
- PH02Gene39326
- PH02Gene40438
- PH02Gene49541

Photosynthesis > carbon dioxide-bicarbonate interconversion (16):
- PH02Gene16861
- PH02Gene06190
- PH02Gene19248
- PH02Gene30528
- PH02Gene14703
- PH02Gene13959
- PH02Gene47404
- PH02Gene31120
- PH02Gene18435
- PH02Gene39183
- PH02Gene19249
- PH02Gene01293
- PH02Gene14702
- PH02Gene33891
- PH02Gene22065
- PH02Gene50310
